Pyridoxine 5'-phosphate biosynthesis in Ectothiorhodospira marina

Class: Cofactor biosynthesis. Proteins placed by automatic annotation (unreviewed entries).

Sub-pathway: pyridoxine 5'-phosphate from D-erythrose 4-phosphate
Step 3 of 5: phosphoserine transaminase (EC 2.6.1.52). Genes: serC (SAMN05444515_101506, A0A1H7GDI7)
  O-phospho-L-serine + 2-oxoglutarate = 3-phosphooxypyruvate + L-glutamate [RHEA:14329]
  4-(phosphooxy)-L-threonine + 2-oxoglutarate = (R)-3-hydroxy-2-oxo-4-phosphooxybutanoate + L-glutamate [RHEA:16573]
Step 4 of 5: 4-hydroxythreonine-4-phosphate dehydrogenase (EC 1.1.1.262). Genes: pdxA (SAMN05444515_11249, A0A1H7NNI9)
  4-(phosphooxy)-L-threonine + NAD(+) = 3-amino-2-oxopropyl phosphate + CO2 + NADH [RHEA:32275]
Step 5 of 5: pyridoxine 5'-phosphate synthase (EC 2.6.99.2). Genes: pdxJ (SAMN05444515_10648, A0A1H7KLJ0)
  3-amino-2-oxopropyl phosphate + 1-deoxy-D-xylulose 5-phosphate = pyridoxine 5'-phosphate + phosphate + 2 H2O + H(+) [RHEA:15265]
